Alanine and aspartate metabolism in Lachnospiraceae nov ERR1022351
Subsystem of AGORA2 Lachnospiraceae nov ERR1022351, a genome-scale metabolic model of Lachnospiraceae nov ERR1022351, version 2.01. It holds 6 reactions and 9 genes.
Reactions are grouped by the subsystem they have in other AGORA2 strains.

1. Alanine Racemase, EC 5.1.1.1
   L-alanine <=> D-alanine  (cytoplasm)
   Genes: ERR1022351.contigs.RAST.CDS.3033

2. D-alanine--D-alanine ligase (EC 6.3.2.4)
   2 D-alanine + ATP => ADP + D-Alanyl-D-alanine + H+ + phosphate  (cytoplasm)

3. Argininosuccinate Synthase, EC 6.3.4.5
   L-aspartate + ATP + L-citrulline => AMP + N(omega)-(L-Arginino)succinate + H+ + Diphosphate  (cytoplasm)
   Genes: ERR1022351.contigs.RAST.CDS.2551

4. Argininosuccinate Lyase, EC 4.3.2.1
   N(omega)-(L-Arginino)succinate <=> L-arginine + Fumarate  (cytoplasm)
   Genes: ERR1022351.contigs.RAST.CDS.1169

5. L-aspartase, EC 4.3.1.1
   L-aspartate => Fumarate + Ammonium  (cytoplasm)
   Genes: ERR1022351.contigs.RAST.CDS.389

6. Aspartate Transaminase, EC 2.6.1.1
   2-Oxoglutarate + L-aspartate <=> L-glutamate + Oxaloacetate  (cytoplasm)
   Genes: ERR1022351.contigs.RAST.CDS.167 or ERR1022351.contigs.RAST.CDS.179 or ERR1022351.contigs.RAST.CDS.432 or ERR1022351.contigs.RAST.CDS.2013 or ERR1022351.contigs.RAST.CDS.2266

Genes: ERR1022351.contigs.RAST.CDS.3033, ERR1022351.contigs.RAST.CDS.1169, ERR1022351.contigs.RAST.CDS.2551, ERR1022351.contigs.RAST.CDS.389, ERR1022351.contigs.RAST.CDS.167, ERR1022351.contigs.RAST.CDS.179, ERR1022351.contigs.RAST.CDS.432, ERR1022351.contigs.RAST.CDS.2013, ERR1022351.contigs.RAST.CDS.2266